A KEGG organism pathway
Organism: Argentina anserina (silverweed cinquefoil) (Eukaryotes > Plants > Eudicots > Rose family)
The steps and any description are KEGG's general ones. This genome's genes are matched to them by orthology.
Only part of this genome's gene assignments is listed here.

Reactions
- L-Tyrosine => L-Tyrosyl-tRNA(Tyr). ATP + L-Tyrosine + tRNA(Tyr) <=> AMP + Diphosphate + L-Tyrosyl-tRNA(Tyr) (R02918, EC 6.1.1.1). Catalysed by tyrosyl-tRNA synthetase: 126794513.
- L-Arginine => L-Arginyl-tRNA(Arg). ATP + L-Arginine + tRNA(Arg) <=> AMP + Diphosphate + L-Arginyl-tRNA(Arg) (R03646, EC 6.1.1.19). Catalysed by arginyl-tRNA synthetase: 126804981.
- L-Asparaginyl-tRNA(Asn) => L-Aspartyl-tRNA(Asn). L-Asparaginyl-tRNA(Asn) + L-Glutamate + Orthophosphate + ADP <=> L-Aspartyl-tRNA(Asn) + L-Glutamine + ATP + H2O (R04212, EC 6.3.5.6). Catalysed by aspartyl-tRNA(Asn)/glutamyl-tRNA(Gln) amidotransferase subunit A: 126798151; aspartyl-tRNA(Asn)/glutamyl-tRNA(Gln) amidotransferase subunit B: 126790426; aspartyl-tRNA(Asn)/glutamyl-tRNA(Gln) amidotransferase subunit C: 126782077.
- L-Cysteine => L-Cysteinyl-tRNA(Cys). ATP + L-Cysteine + tRNA(Cys) <=> AMP + Diphosphate + L-Cysteinyl-tRNA(Cys) (R03650, EC 6.1.1.16). Catalysed by cysteinyl-tRNA synthetase: 126782634.
- L-Glutamine => Glutaminyl-tRNA. ATP + L-Glutamine + tRNA(Gln) <=> AMP + Diphosphate + Glutaminyl-tRNA (R03652, EC 6.1.1.18). Catalysed by glutaminyl-tRNA synthetase: 126791955.
- Glutaminyl-tRNA => L-Glutamyl-tRNA(Gln). Glutaminyl-tRNA + L-Glutamate + Orthophosphate + ADP <=> L-Glutamyl-tRNA(Gln) + L-Glutamine + ATP + H2O (R03905, EC 6.3.5.7). Catalysed by aspartyl-tRNA(Asn)/glutamyl-tRNA(Gln) amidotransferase subunit A: 126798151; aspartyl-tRNA(Asn)/glutamyl-tRNA(Gln) amidotransferase subunit B: 126790426; aspartyl-tRNA(Asn)/glutamyl-tRNA(Gln) amidotransferase subunit C: 126782077.
- Glycine => Glycyl-tRNA(Gly). ATP + Glycine + tRNA(Gly) <=> AMP + Diphosphate + Glycyl-tRNA(Gly) (R03654, EC 6.1.1.14). Catalysed by glycyl-tRNA synthetase: 126789784; glycyl-tRNA synthetase: 126803035.
- L-Isoleucine => L-Isoleucyl-tRNA(Ile). ATP + L-Isoleucine + tRNA(Ile) <=> AMP + Diphosphate + L-Isoleucyl-tRNA(Ile) (R03656, EC 6.1.1.5). Catalysed by isoleucyl-tRNA synthetase: 126790547, 126792923.
- L-Lysine => L-Lysyl-tRNA. ATP + L-Lysine + tRNA(Lys) <=> AMP + Diphosphate + L-Lysyl-tRNA (R03658, EC 6.1.1.6). Catalysed by lysyl-tRNA synthetase, class II: 126782481, 126787911.
- L-Methionyl-tRNA + 10-Formyltetrahydrofolate <=> Tetrahydrofolate + N-Formylmethionyl-tRNA (R03940, EC 2.1.2.9). Catalysed by methionyl-tRNA formyltransferase: 126787494.
- L-Phenylalanine => L-Phenylalanyl-tRNA(Phe). ATP + L-Phenylalanine + tRNA(Phe) <=> AMP + Diphosphate + L-Phenylalanyl-tRNA(Phe) (R03660, EC 6.1.1.20). Catalysed by phenylalanyl-tRNA synthetase alpha chain: 126789521; phenylalanyl-tRNA synthetase beta chain: 126796440.
- L-Serine => L-Seryl-tRNA(Ser). ATP + L-Serine + tRNA(Ser) <=> AMP + Diphosphate + L-Seryl-tRNA(Ser) (R03662, EC 6.1.1.11). Catalysed by seryl-tRNA synthetase: 126793936.
- L-Tryptophan => L-Tryptophanyl-tRNA(Trp). ATP + L-Tryptophan + tRNA(Trp) <=> AMP + Diphosphate + L-Tryptophanyl-tRNA(Trp) (R03664, EC 6.1.1.2). Catalysed by tryptophanyl-tRNA synthetase: 126790435.
- L-Aspartate => L-Aspartyl-tRNA(Asp). tRNA(Asp) + L-Aspartate + ATP <=> L-Aspartyl-tRNA(Asp) + Diphosphate + AMP (R05577, EC 6.1.1.12). Catalysed by aspartyl-tRNA synthetase: 126782443.
- L-Serine => L-Seryl-tRNA(Sec). ATP + L-Serine + tRNA(Sec) <=> AMP + Diphosphate + L-Seryl-tRNA(Sec) (R08218, EC 6.1.1.11). Catalysed by seryl-tRNA synthetase: 126793936.

This pathway is Aminoacyl-tRNA biosynthesis - Argentina anserina (silverweed cinquefoil).
KEGG pathway aans00970
Class: Genetic Information Processing > Translation
